A KEGG organism pathway
Organism: Luidia clathrata (European starfish) (Eukaryotes > Animals > other Deuterostomes > Echinoderms)
Derived from the reference map by orthology, which does not show that the pathway is active here.

[Interactions and regulation (reference wiring, genes placed by orthology)]
  117304975 [ZNF143_76] binds 117304608 [HCFC1].
  117304608 [HCFC1] induces expression of 117297502 [MMACHC].
  117290970 [MMAB] activates Cob(II)alamin by binding.
  Cobamide coenzyme activates 117300313 [MUT].
  Cobamide coenzyme binds 117293364 [MMAA].
  117293364 [MMAA] binds 117300313 [MUT].
  Hydroxocobalamin/Cyanocobalamin/Methylcobalamin activates 117297502 [MMACHC] by binding.
  Cob(II)alamin binds 117299923 [MMADHC].
  Cob(II)alamin activates 117299923 [MMADHC] by binding.
  117299923 [MMADHC] changes state to Cob(II)alamin.
  [Methionine synthase]-cob(II)alamin activates 117288471 [MTRR] by binding.

[Genes]
  117305670: ATP-binding cassette sub-family D member 4-like [K05678; EC 7.6.2.8]
  117297502: methylmalonic aciduria and homocystinuria type C protein homolog [K14618; EC 1.16.1.6, 2.5.1.151]
  117299923: methylmalonic aciduria and homocystinuria type D homolog, mitochondrial-like isoform X1 [K26006]
  117290970: uncharacterized protein LOC117290970 [K00798; EC 2.5.1.17]
  117293364: methylmalonic aciduria type A protein, mitochondrial-like [K07588; EC 3.6.5.-]
  117300313: methylmalonyl-CoA mutase, mitochondrial-like [K01847; EC 5.4.99.2]
  117288471: methionine synthase reductase-like [K00597; EC 1.16.1.8]
  117288011: methionine synthase-like isoform X1 [K00548; EC 2.1.1.13]
  117304975: zinc finger protein 143-like [K20828]
  117304608: host cell factor 1-like [K14966]
  117297877: peroxiredoxin-1-like [K13279; EC 1.11.1.24]

Name of this pathway: Cobalamin transport and metabolism - Luidia clathrata (European starfish)
KEGG pathway arun04980
Class: Organismal Systems > Digestive system
